Benzoate degradation - Natranaeroarchaeum sulfidigenes
KEGG pathway hara00362
Organism: Natranaeroarchaeum sulfidigenes (Prokaryotes > Archaea > Methanobacteriota > Natranaeroarchaeum)
Genes are placed on KEGG's reference pathway by orthology. The organism may not use every step.
Class: Metabolism > Xenobiotics biodegradation and metabolism

## Reactions
3-Oxoadipyl-CoA => Succinyl-CoA + Acetyl-CoA. Succinyl-CoA + Acetyl-CoA <=> CoA + 3-Oxoadipyl-CoA (R00829, EC 2.3.1.16). Catalysed by acetyl-CoA acyltransferase: paaJ2 (AArcS_0916), paaJ4 (AArcS_2507), paaJ (AArcS_0621).
3-Oxopimeloyl-CoA => Glutaryl-CoA. 3-Oxopimeloyl-CoA + CoA <=> Glutaryl-CoA + Acetyl-CoA (R05586, EC 2.3.1.16). Catalysed by acetyl-CoA acyltransferase: paaJ2, paaJ4, paaJ.
Glutaryl-CoA => Crotonoyl-CoA. Glutaryl-CoA + Electron-transferring flavoprotein <=> Crotonoyl-CoA + Reduced electron-transferring flavoprotein + CO2 (R02488, EC 1.3.8.6). Catalysed by glutaryl-CoA dehydrogenase: caiA3 (AArcS_0762).
(S)-3-Hydroxybutanoyl-CoA => Acetoacetyl-CoA. (S)-3-Hydroxybutanoyl-CoA + NADP+ <=> Acetoacetyl-CoA + NADPH + H+ (R01976, EC 1.1.1.157). Catalysed by 3-hydroxybutyryl-CoA dehydrogenase: fadB (AArcS_0551).
Acetoacetyl-CoA => Acetyl-CoA. 2 Acetyl-CoA <=> CoA + Acetoacetyl-CoA (R00238, EC 2.3.1.16, 2.3.1.9). Catalysed by acetyl-CoA C-acetyltransferase: paaJ2, paaJ, paaJ3 (AArcS_1554); acetyl-CoA acyltransferase: paaJ2, paaJ4, paaJ.
